Lipid metabolism > glycerolipid biosynthesis > phosphatidylcholine > aminoalcohol phosphotransferase
Hordeum vulgare, MapMan bin assignment (PLAZA 5.0)

Identifier: 5.2.5.4
Parent bin: Lipid metabolism > glycerolipid biosynthesis > phosphatidylcholine

Genes assigned to this bin (2):
- Horvu_MOREX_6H01G083600
- Horvu_MOREX_7H01G188200
